Protein biosynthesis > organelle machinery > translation termination > ribosome recycling factor (RRF)
Coffea canephora, MapMan bin assignment (PLAZA 5.0)

Identifier: 17.7.5.3
Parent bin: Protein biosynthesis > organelle machinery > translation termination

Genes assigned to this bin (2):
- Cc01_g19420
- Cc07_g00600
